Organism: Eucalyptus grandis
Source: MapMan bin assignment (PLAZA 5.0)

Component PIG-M (1):
LOC104456015

Stabilizing component PIG-X (1):
- LOC104443523 (phosphatidylinositol-glycan biosynthesis class X protein)

MapMan bin: Protein modification > lipidation > glycophosphatidylinositol (GPI) anchor addition > GPI pre-assembly > mannosyltransferase-I complex
Identifier: 18.3.4.1.3
Parent bin: Protein modification > lipidation > glycophosphatidylinositol (GPI) anchor addition > GPI pre-assembly
Child terms with annotated genes: Protein modification > lipidation > glycophosphatidylinositol (GPI) anchor addition > GPI pre-assembly > mannosyltransferase-I complex > alpha-1,4-mannosyltransferase component PIG-M (1); Protein modification > lipidation > glycophosphatidylinositol (GPI) anchor addition > GPI pre-assembly > mannosyltransferase-I complex > stabilizing component PIG-X (1)
